L-arginine degradation via AST pathway in Acinetobacter calcoaceticus

Class: Amino-acid degradation. Proteins placed by automatic annotation (unreviewed entries).

Sub-pathway: L-glutamate and succinate from L-arginine
Step 2 of 5: N-succinylarginine dihydrolase (EC 3.5.3.23). Genes: astB (EC844_10674, A0A4R1XXT0)
  N(2)-succinyl-L-arginine + 2 H2O + 2 H(+) = N(2)-succinyl-L-ornithine + 2 NH4(+) + CO2 [RHEA:19533]
Step 4 of 5: succinylglutamate-semialdehyde dehydrogenase (EC 1.2.1.71). Genes: astD (EC844_10453, A0A4R1XVS7), astD (EC844_10675, A0A4R1Y7A3)
  N-succinyl-L-glutamate 5-semialdehyde + NAD(+) + H2O = N-succinyl-L-glutamate + NADH + 2 H(+) [RHEA:10812]
Step 5 of 5: succinylglutamate desuccinylase (EC 3.5.1.96). Genes: astE (EC844_10452, A0A4R1XX75), astE (EC844_10673, A0A4R1XY31)
  N-succinyl-L-glutamate + H2O = L-glutamate + succinate [RHEA:15169]
